A KEGG organism pathway
Organism: Tepidanaerobacter acetatoxydans Re1 (Prokaryotes > Bacteria > Clostridia > Tepidanaerobacter)
Derived from the reference map by orthology, which does not show that the pathway is active here.
Only part of this genome's gene assignments is listed here.

[Reactions]
  Lactosylceramide => Glucosylceramide. Lactosylceramide + H2O <=> Glucosylceramide + D-Galactose (R03355, EC 3.2.1.23). Catalysed by beta-galactosidase: TepiRe1_0812.

The pathway described above: Sphingolipid metabolism - Tepidanaerobacter acetatoxydans Re1
KEGG pathway tae00600
Class: Metabolism > Lipid metabolism
